Organism: Muribaculum intestinale YL27, genome GCF_001688845.2 (Bacteroidota); 11 of 11 orthologous groups of one pathway present.

- MurA, UDP-N-acetylglucosamine enolpyruvyl transferase (COG0766; EC 2.5.1.7): A4V02_RS09420 (WP_068961199.1, 436 aa)
- MurB, UDP-N-acetylmuramate dehydrogenase (COG0812; 1.3.1.98): A4V02_RS02965 (WP_068960158.1, 340 aa)
- MurC, UDP-N-acetylmuramate-alanine ligase (COG0773; EC 6.3.2.8): A4V02_RS11440 (WP_068961529.1, 458 aa)
- MurD, UDP-N-acetylmuramoylalanine-D-glutamate ligase (COG0771; EC 6.3.2.9): A4V02_RS11425 (WP_068961527.1, 457 aa)
- MurE, UDP-N-acetylmuramyl tripeptide synthase (COG0769; EC 6.3.2.13): A4V02_RS11415 (WP_068961525.1, 483 aa)
- MurF, UDP-N-acetylmuramyl pentapeptide synthase (COG0770; EC 6.3.2.10): A4V02_RS07100 (WP_068960809.1, 830 aa), A4V02_RS09310 (WP_084274072.1, 535 aa)
- Rfe, UDP-N-acetylmuramyl pentapeptide phosphotransferase/UDP-N-acetylglucosamine-1-phosphate transferase (COG0472; EC 2.7.8.13): A4V02_RS08225 (WP_068961000.1, 375 aa), A4V02_RS11420 (WP_068961526.1, 419 aa)
- MurG, UDP-N-acetylglucosamine:LPS N-acetylglucosamine transferase (COG0707; EC 2.4.1.227): A4V02_RS11435 (WP_068961528.1, 366 aa)
- MurI, Glutamate racemase (COG0796; EC 5.1.1.3): A4V02_RS13550 (WP_068961897.1, 276 aa)
- DdlA, D-alanine-D-alanine ligase (COG1181; EC 6.3.2.4): A4V02_RS09305 (WP_068961179.1, 398 aa)
- Alr, Alanine racemase (COG0787; EC 5.1.1.1): A4V02_RS07100 (WP_068960809.1, 830 aa)

Pathway or system: Mureine biosynthesis.
